A KEGG organism pathway
Organism: Actimicrobium sp. CCC2.4 (Prokaryotes > Bacteria > Betaproteobacteria > Actimicrobium)
Derived from the reference map by orthology, which does not show that the pathway is active here.

## Reaction sequence 1
(1) UDP => dUDP. dUDP + Thioredoxin disulfide + H2O <=> Thioredoxin + UDP (R02018, EC 1.17.4.1). Catalysed by ribonucleoside-diphosphate reductase alpha chain: RHM62_04570, RHM62_05240; ribonucleoside-diphosphate reductase beta chain: RHM62_04575.
(2) dUDP <=> dUTP. ATP + dUDP <=> ADP + dUTP (R02331, EC 2.7.4.6). Catalysed by nucleoside-diphosphate kinase: ndk (RHM62_15325).
(3) dUTP => dUMP. dUTP + H2O <=> dUMP + Diphosphate (R02100, EC 3.6.1.23). Catalysed by dUTP diphosphatase: dut (RHM62_17195).
(4) dUMP => dTMP. dUMP + 5,10-Methylenetetrahydrofolate <=> Dihydrofolate + dTMP (R02101, EC 2.1.1.45). Catalysed by thymidylate synthase: thyA (RHM62_07245).
(5) dTMP => dTDP. ATP + dTMP <=> ADP + dTDP (R02094, EC 2.7.4.9). Catalysed by dTMP kinase: tmk (RHM62_10110).
(6) dTDP <=> dTTP. ATP + dTDP <=> ADP + dTTP (R02093, EC 2.7.4.6). Catalysed by nucleoside-diphosphate kinase: ndk.

## Reaction sequence 2
(1) UMP <=> UDP. ATP + UMP <=> ADP + UDP (R00158, EC 2.7.4.22). Catalysed by uridylate kinase: pyrH (RHM62_09245).
(2) UDP <=> UTP. ATP + UDP <=> ADP + UTP (R00156, EC 2.7.4.6). Catalysed by nucleoside-diphosphate kinase: ndk.
(3) UTP => CTP. ATP + UTP + Ammonia <=> ADP + Orthophosphate + CTP (R00571, EC 6.3.4.2). Catalysed by CTP synthase: RHM62_10700. Alternatively: ATP + UTP + L-Glutamine + H2O <=> ADP + Orthophosphate + CTP + L-Glutamate (R00573, EC 6.3.4.2). Catalysed by CTP synthase: RHM62_10700.
(4) CTP <=> CDP. ATP + CDP <=> ADP + CTP (R00570, EC 2.7.4.6). Catalysed by nucleoside-diphosphate kinase: ndk.

## Reaction sequence 3
(1) ADP => dADP. dADP + Thioredoxin disulfide + H2O <=> Thioredoxin + ADP (R02017, EC 1.17.4.1). Catalysed by ribonucleoside-diphosphate reductase alpha chain: RHM62_04570, RHM62_05240; ribonucleoside-diphosphate reductase beta chain: RHM62_04575.
(2) dADP => dATP. ATP + dADP <=> ADP + dATP (R01137, EC 2.7.4.6). Catalysed by nucleoside-diphosphate kinase: ndk.
(3) New starting compound: GDP => dGDP. dGDP + Thioredoxin disulfide + H2O <=> GDP + Thioredoxin (R02019, EC 1.17.4.1). Catalysed by ribonucleoside-diphosphate reductase alpha chain: RHM62_04570, RHM62_05240; ribonucleoside-diphosphate reductase beta chain: RHM62_04575.
(4) dGDP => dGTP. ATP + dGDP <=> ADP + dGTP (R01857, EC 2.7.4.6). Catalysed by nucleoside-diphosphate kinase: ndk.
(5) New starting compound: CDP => dCDP. dCDP + Thioredoxin disulfide + H2O <=> Thioredoxin + CDP (R02024, EC 1.17.4.1). Catalysed by ribonucleoside-diphosphate reductase alpha chain: RHM62_04570, RHM62_05240; ribonucleoside-diphosphate reductase beta chain: RHM62_04575.
(6) dCDP <=> dCTP. ATP + dCDP <=> ADP + dCTP (R02326, EC 2.7.4.6). Catalysed by nucleoside-diphosphate kinase: ndk.
(7) New starting compound: UDP => dUDP. Reaction R02018 (RHM62_04570, RHM62_05240, RHM62_04575), as in step 1 of reaction sequence 1.
(8) dUDP <=> dUTP. Reaction R02331 (ndk), as in step 2 of reaction sequence 1.

## Reaction sequence 4
(1) L-Glutamine => Carbamoyl phosphate. 2 ATP + L-Glutamine + HCO3- + H2O <=> 2 ADP + Orthophosphate + L-Glutamate + Carbamoyl phosphate (R00575, EC 6.3.5.5). Catalysed by carbamoyl-phosphate synthase large subunit: carB (RHM62_14845); carbamoyl-phosphate synthase small subunit: carA (RHM62_14850).
(2) Carbamoyl phosphate => N-Carbamoyl-L-aspartate. Carbamoyl phosphate + L-Aspartate <=> Orthophosphate + N-Carbamoyl-L-aspartate (R01397, EC 2.1.3.2). Catalysed by aspartate carbamoyltransferase catalytic subunit: RHM62_04985.
(3) N-Carbamoyl-L-aspartate <=> (S)-Dihydroorotate. (S)-Dihydroorotate + H2O <=> N-Carbamoyl-L-aspartate (R01993, EC 3.5.2.3). Catalysed by dihydroorotase: pyrC (RHM62_03960), RHM62_04990.
(4) (S)-Dihydroorotate <=> Orotate. (S)-Dihydroorotate + Quinone <=> Orotate + Hydroquinone (R01868, EC 1.3.5.2). Catalysed by dihydroorotate dehydrogenase: RHM62_07015.
(5) Orotate + 5-Phospho-alpha-D-ribose 1-diphosphate <=> Orotidine 5'-phosphate. Orotidine 5'-phosphate + Diphosphate <=> Orotate + 5-Phospho-alpha-D-ribose 1-diphosphate (R01870, EC 2.4.2.10). Catalysed by orotate phosphoribosyltransferase: pyrE (RHM62_02615).
(6) Orotidine 5'-phosphate => UMP. Orotidine 5'-phosphate <=> UMP + CO2 (R00965, EC 4.1.1.23). Catalysed by orotidine-5'-phosphate decarboxylase: pyrF (RHM62_16530).

## Further reactions
3-Ureidopropionate => beta-Alanine. 3-Ureidopropionate + H2O <=> beta-Alanine + CO2 + Ammonia (R00905, EC 3.5.1.6). Catalysed by beta-ureidopropionase / N-carbamoyl-L-amino-acid hydrolase: RHM62_16220, RHM62_18190.
(R)-3-Ureidoisobutyrate => (R)-3-Amino-2-methylpropanoate. (R)-3-Ureidoisobutyrate + H2O <=> (R)-3-Amino-2-methylpropanoate + CO2 + Ammonia (R04666, EC 3.5.1.6). Catalysed by beta-ureidopropionase / N-carbamoyl-L-amino-acid hydrolase: RHM62_16220, RHM62_18190.
3-Oxopropanoate => 3-Hydroxypropanoate. 3-Hydroxypropanoate + NADP+ <=> 3-Oxopropanoate + NADPH + H+ (R09289, EC 1.1.1.-). Catalysed by 3-hydroxypropanoate dehydrogenase: RHM62_06755; 3-hydroxy acid dehydrogenase / malonic semialdehyde reductase: RHM62_17945.
Uracil => UMP. UMP + Diphosphate <=> Uracil + 5-Phospho-alpha-D-ribose 1-diphosphate (R00966, EC 2.4.2.9). Catalysed by uracil phosphoribosyltransferase: upp (RHM62_14920); pyrimidine operon attenuation protein / uracil phosphoribosyltransferase: pyrR (RHM62_04980).
UMP => Uridine. UMP + H2O <=> Uridine + Orthophosphate (R00963, EC 3.1.3.5). Catalysed by 5'-nucleotidase: RHM62_17870; 5'/3'-nucleotidase: surE (RHM62_15355).
UMP => Uracil. UMP + H2O <=> Uracil + D-Ribose 5-phosphate (R12955, EC 3.2.2.10). Catalysed by pyrimidine/purine-5'-nucleotide nucleosidase: ppnN (RHM62_17680).
Uridine <=> Uracil. Uridine + Orthophosphate <=> Uracil + alpha-D-Ribose 1-phosphate (R01876, EC 2.4.2.2). Catalysed by purine/pyrimidine-nucleoside phosphorylase: RHM62_17050.
dUMP => dUDP. ATP + dUMP <=> ADP + dUDP (R02098, EC 2.7.4.9). Catalysed by dTMP kinase: tmk.
dUMP => Deoxyuridine. dUMP + H2O <=> Deoxyuridine + Orthophosphate (R02102, EC 3.1.3.5). Catalysed by 5'-nucleotidase: RHM62_17870; 5'/3'-nucleotidase: surE.
dTMP => Thymidine. dTMP + H2O <=> Thymidine + Orthophosphate (R01569, EC 3.1.3.5). Catalysed by 5'-nucleotidase: RHM62_17870; 5'/3'-nucleotidase: surE.
dTMP => Thymine. dTMP + H2O <=> Thymine + 2-Deoxy-D-ribose 1-phosphate (R12956, EC 3.2.2.10). Catalysed by pyrimidine/purine-5'-nucleotide nucleosidase: ppnN.
Thymidine <=> Thymine + 2-Deoxy-D-ribose 1-phosphate. Thymidine + Orthophosphate <=> Thymine + 2-Deoxy-D-ribose 1-phosphate (R01570, EC 2.4.2.2). Catalysed by purine/pyrimidine-nucleoside phosphorylase: RHM62_17050.
dTTP => dTMP. dTTP + H2O <=> dTMP + Diphosphate (R11323, EC 3.6.1.-). Catalysed by nucleoside triphosphate pyrophosphatase: RHM62_05685.
UTP => UMP. UTP + H2O <=> UMP + Diphosphate (R00662, EC 3.6.1.-). Catalysed by nucleoside triphosphate pyrophosphatase: RHM62_05685; UTP pyrophosphatase: RHM62_12510.
CTP => CMP. CTP + H2O <=> CMP + Diphosphate (R00515, EC 3.6.1.-). Catalysed by nucleoside triphosphate pyrophosphatase: RHM62_05685.
CMP => Cytosine. CMP + H2O <=> Cytosine + D-Ribose 5-phosphate (R00510, EC 3.2.2.10). Catalysed by pyrimidine/purine-5'-nucleotide nucleosidase: ppnN.
Cytosine => Uracil. Cytosine + H2O <=> Uracil + Ammonia (R00974, EC 3.5.4.1). Catalysed by cytosine/creatinine deaminase: RHM62_07750.
Cytosine <=> Cytidine. Cytidine + Orthophosphate <=> Cytosine + alpha-D-Ribose 1-phosphate (R02296, EC 2.4.2.2). Catalysed by purine/pyrimidine-nucleoside phosphorylase: RHM62_17050.
CMP => Cytidine. CMP + H2O <=> Cytidine + Orthophosphate (R00511, EC 3.1.3.5). Catalysed by 5'-nucleotidase: RHM62_17870; 5'/3'-nucleotidase: surE.
CMP <=> CDP. ATP + CMP <=> ADP + CDP (R00512, EC 2.7.4.25). Catalysed by CMP/dCMP kinase: cmk (RHM62_17580).
dCMP => Deoxycytidine. dCMP + H2O <=> Deoxycytidine + Orthophosphate (R01664, EC 3.1.3.5). Catalysed by 5'-nucleotidase: RHM62_17870; 5'/3'-nucleotidase: surE.
dCMP <=> dCDP. ATP + dCMP <=> ADP + dCDP (R01665, EC 2.7.4.25). Catalysed by CMP/dCMP kinase: cmk.
2'-Deoxy-5-hydroxymethylcytidine-5'-diphosphate => 2'-Deoxy-5-hydroxymethylcytidine-5'-triphosphate. 2'-Deoxy-5-hydroxymethylcytidine-5'-diphosphate + ATP <=> 2'-Deoxy-5-hydroxymethylcytidine-5'-triphosphate + ADP (R00139, EC 2.7.4.6). Catalysed by nucleoside-diphosphate kinase: ndk.
dCTP => dUTP. dCTP + H2O <=> dUTP + Ammonia (R02325, EC 3.5.4.13). Catalysed by dCTP deaminase: dcd (RHM62_07215).
5-Methylcytosine => Thymine. 5-Methylcytosine + H2O <=> Thymine + Ammonia (R01411, EC 3.5.4.1). Catalysed by cytosine/creatinine deaminase: RHM62_07750.
3'-UMP => Uridine. 3'-UMP + H2O <=> Uridine + Orthophosphate (R01877, EC 3.1.3.6). Catalysed by 5'/3'-nucleotidase: surE.
3'-CMP => Cytidine. 3'-CMP + H2O <=> Cytidine + Orthophosphate (R02370, EC 3.1.3.6). Catalysed by 5'/3'-nucleotidase: surE.

This pathway is Pyrimidine metabolism - Actimicrobium sp. CCC2.4.
KEGG pathway actb00240
Class: Metabolism > Nucleotide metabolism

## Modules complete in this genome
Pyrimidine ribonucleotide biosynthesis, UMP => UDP/UTP,CDP/CTP (M00052)
Deoxyribonucleotide biosynthesis, ADP/GDP/CDP/UDP => dATP/dGTP/dCTP/dUTP (M00053)
Pyrimidine deoxyribonucleotide biosynthesis, UDP => dTTP (M00938)
